Organism: Roseicella frigidaeris. Proteins placed by automatic annotation (unreviewed entries).

Sub-pathway: pyridoxal 5'-phosphate from pyridoxine 5'-phosphate
Step 1 of 1: pyridoxal 5'-phosphate synthase (EC 1.4.3.5). Genes: pdxH (DOO78_09605, A0A327MA12)
  pyridoxine 5'-phosphate + O2 = pyridoxal 5'-phosphate + H2O2 [RHEA:15149]
  pyridoxamine 5'-phosphate + O2 + H2O = pyridoxal 5'-phosphate + H2O2 + NH4(+) [RHEA:15817]

Pathway: pyridoxal 5'-phosphate salvage (cofactor metabolism) in Roseicella frigidaeris.
